Organism: Pseudomonas mosselii. Proteins placed by automatic annotation (unreviewed entries).

Sub-pathway: iminoaspartate from L-aspartate (oxidase route)
Step 1 of 1: L-aspartate oxidase (EC 1.4.3.16). Genes: nadB (FEM01_13775, A0A5R8Z3J8)
  L-aspartate + O2 = iminosuccinate + H2O2 [RHEA:25876]

Sub-pathway: nicotinate D-ribonucleotide from nicotinate
Step 1 of 1: nicotinate phosphoribosyltransferase (EC 6.3.4.21). Genes: pncB (FEM01_09200, A0A5R8Z7A3), pncB (FEM01_01325, A0A5R8ZIB1)
  5-phospho-alpha-D-ribose 1-diphosphate + nicotinate + ATP + H2O = nicotinate beta-D-ribonucleotide + ADP + phosphate + diphosphate [RHEA:36163]

Sub-pathway: quinolinate from iminoaspartate
Step 1 of 1: quinolinate synthase (EC 2.5.1.72). Genes: nadA (FEM01_06270, A0A5R8ZB94)
  iminosuccinate + dihydroxyacetone phosphate = quinolinate + phosphate + 2 H2O + H(+) [RHEA:25888]

Sub-pathway: nicotinate D-ribonucleotide from quinolinate
Step 1 of 1: nicotinate-nucleotide diphosphorylase (carboxylating) (EC 2.4.2.19). Genes: FEM01_08365 (A0A5R8ZCL5)
  nicotinate beta-D-ribonucleotide + CO2 + diphosphate = quinolinate + 5-phospho-alpha-D-ribose 1-diphosphate + 2 H(+) [RHEA:12733]

Sub-pathway: deamido-NAD(+) from nicotinate D-ribonucleotide
Step 1 of 1: nicotinate-nucleotide adenylyltransferase (EC 2.7.7.18). Genes: nadD (FEM01_21045, A0A5R8YN64)
  nicotinate beta-D-ribonucleotide + ATP + H(+) = deamido-NAD(+) + diphosphate [RHEA:22860]

Sub-pathway: NAD(+) from deamido-NAD(+) (ammonia route)
Step 1 of 1: NAD(+) synthase (EC 6.3.1.5). Genes: nadE (FEM01_09205, A0A5R8Z7A4)
  deamido-NAD(+) + NH4(+) + ATP = AMP + diphosphate + NAD(+) + H(+) [RHEA:21188]

Pathway: NAD(+) biosynthesis (cofactor biosynthesis) in Pseudomonas mosselii.
